A KEGG organism pathway
Organism: Streptococcus pyogenes MGAS5005 (serotype M1) (Prokaryotes > Bacteria > Bacilli > Streptococcus)
Genes are placed on KEGG's reference pathway by orthology. The organism may not use every step.

Reaction sequence 1 (genes listed for only part of it)
1) GTP => Formamidopyrimidine nucleoside triphosphate. GTP + H2O <=> Formamidopyrimidine nucleoside triphosphate (R00428, EC 3.5.4.16). Catalysed by GTP cyclohydrolase IA: folE (M5005_Spy0821).
2) Formamidopyrimidine nucleoside triphosphate => 2,5-Diaminopyrimidine nucleoside triphosphate. Formamidopyrimidine nucleoside triphosphate + H2O <=> 2,5-Diaminopyrimidine nucleoside triphosphate + Formate (R05046, EC 3.5.4.16). Catalysed by GTP cyclohydrolase IA: folE.
3) 2,5-Diaminopyrimidine nucleoside triphosphate <=> 2,5-Diamino-6-(5'-triphosphoryl-3',4'-trihydroxy-2'-oxopentyl)-amino-4-oxopyrimidine (R05048, EC 3.5.4.16). Catalysed by GTP cyclohydrolase IA: folE.
4) 2,5-Diamino-6-(5'-triphosphoryl-3',4'-trihydroxy-2'-oxopentyl)-amino-4-oxopyrimidine => 7,8-Dihydroneopterin 3'-triphosphate. 7,8-Dihydroneopterin 3'-triphosphate + H2O <=> 2,5-Diamino-6-(5'-triphosphoryl-3',4'-trihydroxy-2'-oxopentyl)-amino-4-oxopyrimidine (R04639, EC 3.5.4.16). Catalysed by GTP cyclohydrolase IA: folE.
5) 7,8-Dihydroneopterin 3'-triphosphate => Dihydroneopterin phosphate. Reaction R04638. No gene is listed for this step.
6) Dihydroneopterin phosphate => 7,8-Dihydroneopterin. Reaction R04621. No gene is listed for this step.
7) 7,8-Dihydroneopterin => 6-(Hydroxymethyl)-7,8-dihydropterin. 7,8-Dihydroneopterin <=> Glycolaldehyde + 6-(Hydroxymethyl)-7,8-dihydropterin (R03504, EC 4.1.2.25). Catalysed by 7,8-dihydroneopterin aldolase/epimerase/oxygenase: folQ (M5005_Spy0823).
8) 6-(Hydroxymethyl)-7,8-dihydropterin => 6-Hydroxymethyl-7,8-dihydropterin diphosphate. ATP + 6-(Hydroxymethyl)-7,8-dihydropterin <=> AMP + 6-Hydroxymethyl-7,8-dihydropterin diphosphate (R03503, EC 2.7.6.3). Catalysed by 2-amino-4-hydroxy-6-hydroxymethyldihydropteridine diphosphokinase: folK (M5005_Spy0824).
9) From the product of step 7: 6-(Hydroxymethyl)-7,8-dihydropterin => Dihydropteroate. 6-(Hydroxymethyl)-7,8-dihydropterin + 4-Aminobenzoate <=> Dihydropteroate + H2O (R03066, EC 2.5.1.15). Catalysed by dihydropteroate synthase: folP (M5005_Spy0822).
10) From the product of step 8: 6-Hydroxymethyl-7,8-dihydropterin diphosphate => Dihydropteroate. 6-Hydroxymethyl-7,8-dihydropterin diphosphate + 4-Aminobenzoate <=> Diphosphate + Dihydropteroate (R03067, EC 2.5.1.15). Catalysed by dihydropteroate synthase: folP.
11) Dihydropteroate => Dihydrofolate. ATP + Dihydropteroate + L-Glutamate <=> ADP + Orthophosphate + Dihydrofolate (R02237, EC 6.3.2.12, 6.3.2.17). Catalysed by dihydrofolate synthase / folylpolyglutamate synthase: folC.2 (M5005_Spy0628), folC.1 (M5005_Spy0820).
12) Dihydrofolate <=> Tetrahydrofolate. Tetrahydrofolate + NAD+ <=> Dihydrofolate + NADH + H+ (R00936, EC 1.5.1.3). Catalysed by dihydrofolate reductase: dyr (M5005_Spy0689). Alternatively: Tetrahydrofolate + NADP+ <=> Dihydrofolate + NADPH + H+ (R00939, EC 1.5.1.3). Catalysed by dihydrofolate reductase: dyr.

Further reactions
- 7,8-Dihydroneopterin => 7,8-Dihydroxanthopterin. 7,8-Dihydroneopterin + Oxygen <=> 7,8-Dihydroxanthopterin + Formate + Glycolaldehyde (R11037, EC 1.13.11.81). Catalysed by 7,8-dihydroneopterin aldolase/epimerase/oxygenase: folQ.
- 7,8-Dihydroneopterin <=> 7,8-Dihydromonapterin (R11073, EC 5.1.99.8). Catalysed by 7,8-dihydroneopterin aldolase/epimerase/oxygenase: folQ.
- Dihydrofolate <=> Folate. Dihydrofolate + NAD+ <=> Folate + NADH + H+ (R02235, EC 1.5.1.3). Catalysed by dihydrofolate reductase: dyr.
- Folate => Tetrahydrofolate. Tetrahydrofolate + 2 NAD+ <=> Folate + 2 NADH + 2 H+ (R00937, EC 1.5.1.3). Catalysed by dihydrofolate reductase: dyr.
- Tetrahydrofolate <=> THF-L-glutamate. ATP + Tetrahydrofolate + L-Glutamate <=> ADP + Orthophosphate + THF-L-glutamate (R00942, EC 6.3.2.17). Catalysed by dihydrofolate synthase / folylpolyglutamate synthase: folC.2, folC.1.
- Folate => Tetrahydrofolate. Tetrahydrofolate + 2 NADP+ <=> Folate + 2 NADPH + 2 H+ (R00940, EC 1.5.1.3). Catalysed by dihydrofolate reductase: dyr.
- Dihydrofolate <=> Folate. Dihydrofolate + NADP+ <=> Folate + NADPH + H+ (R02236, EC 1.5.1.3). Catalysed by dihydrofolate reductase: dyr.
- 7,8-Dihydrobiopterin => Tetrahydrobiopterin. Tetrahydrobiopterin + NADP+ <=> 7,8-Dihydrobiopterin + NADPH + H+ (R11765, EC 1.5.1.3). Catalysed by dihydrofolate reductase: dyr.
- Chorismate => 4-Amino-4-deoxychorismate. Chorismate + L-Glutamine <=> 4-Amino-4-deoxychorismate + L-Glutamate (R01716, EC 2.6.1.85). Catalysed by para-aminobenzoate synthetase / 4-amino-4-deoxychorismate lyase: M5005_Spy1697.
- 4-Amino-4-deoxychorismate => 4-Aminobenzoate. 4-Amino-4-deoxychorismate <=> 4-Aminobenzoate + Pyruvate (R05553, EC 4.1.3.38). Catalysed by para-aminobenzoate synthetase / 4-amino-4-deoxychorismate lyase: M5005_Spy1697.
- THF-polyglutamate <=> THF-polyglutamate. ATP + THF-polyglutamate(n) + L-Glutamate <=> ADP + Orthophosphate + THF-polyglutamate(n+1) (R04241, EC 6.3.2.17). Catalysed by dihydrofolate synthase / folylpolyglutamate synthase: folC.2, folC.1.

Compounds on the reference map, across all species
GTP; Tetrahydrofolate; 5-Phospho-alpha-D-ribose 1-diphosphate; 4-Hydroxybenzoate; Chorismate; Glycolaldehyde; Dihydrobiopterin; Tetrahydrobiopterin; Dihydrofolate; Folate; 4-Aminobenzoate; Sepiapterin; Dihydropteroate; 5,6,7,8-Tetrahydromethanopterin; 6-(Hydroxymethyl)-7,8-dihydropterin; 2,5-Diamino-6-(5-phospho-D-ribosylamino)pyrimidin-4(3H)-one; Pyrimidodiazepine; 7,8-Dihydrobiopterin; THF-polyglutamate; 6-Pyruvoyltetrahydropterin; 6-Lactoyl-5,6,7,8-tetrahydropterin; 6-Hydroxymethyl-7,8-dihydropterin diphosphate; 7,8-Dihydroneopterin; 7,8-Dihydroneopterin 3'-triphosphate; Formamidopyrimidine nucleoside triphosphate; 2,5-Diaminopyrimidine nucleoside triphosphate; Molybdopterin; Dihydroneopterin phosphate; Neopterin; 7,8-Dihydromethanopterin; 2,5-Diamino-6-(5'-triphosphoryl-3',4'-trihydroxy-2'-oxopentyl)-amino-4-oxopyrimidine; Biopterin; THF-L-glutamate; 4-Amino-4-deoxychorismate; 4a-Hydroxytetrahydrobiopterin; 7-Cyano-7-carbaguanine; 7-Aminomethyl-7-carbaguanine; Molybdoenzyme molybdenum cofactor; Precursor Z; Tetrahydrosarcinapterin; Adenylated molybdopterin; Guanylyl molybdenum cofactor; 6-Carboxy-5,6,7,8-tetrahydropterin; 7-Carboxy-7-carbaguanine; L-threo-Tetrahydrobiopterin; 4-(beta-D-Ribofuranosyl)aniline 5'-phosphate; N-[(7,8-Dihydropterin-6-yl)methyl]-4-(beta-D-ribofuranosyl)aniline 5'-phosphate; 7,8-Dihydroneopterin 2'-phosphate; 7,8-Dihydroneopterin 2',3'-cyclic phosphate; 5,6,7,8-Tetrahydromonapterin; 7,8-Dihydromonapterin; 7,8-Dihydroxanthopterin; 7,8-Dihydromonapterin 3'-triphosphate; 4-(beta-D-Ribofuranosyl)phenol 5'-phosphate; (8S)-3',8-Cyclo-7,8-dihydroguanosine 5'-triphosphate; Cytidylyl molybdenum cofactor; Thio-molybdenum cofactor; 6-(1'-Hydroxy-2'-oxopropyl)-tetrahydropterin

This pathway is Folate biosynthesis - Streptococcus pyogenes MGAS5005 (serotype M1).
KEGG pathway spz00790
Class: Metabolism > Metabolism of cofactors and vitamins

Related pathways
- Purine metabolism; Benzoate degradation; Phenylalanine, tyrosine and tryptophan biosynthesis; One carbon pool by folate; Methane metabolism
